One subsystem of AGORA2 Micrococcus luteus RIT305, a genome-scale metabolic model of Micrococcus luteus RIT305, version 2.01: 10 reactions and 9 genes.
Reactions are grouped by the subsystem they have in other AGORA2 strains.

1. glutamate-1-semialdehyde aminotransferase, EC 5.4.3.8
   L-Glutamate 1-semialdehyde <-> 5-Amino-4-oxopentanoate  (cytoplasm)
   Genes: Micrococcus_luteus_RIT305__.RAST.CDS.186

2. Porphobilinogen Synthase, EC 4.2.1.24
   2 5-Amino-4-oxopentanoate -> 2 Water + proton + Porphobilinogen  (cytoplasm)
   Genes: Micrococcus_luteus_RIT305__.RAST.CDS.187

3. Hydroxymethylbilane Synthase, EC 2.5.1.61, 4.3.1.8
   Water + 4 Porphobilinogen -> Hydroxymethylbilane + 4 Ammonium  (cytoplasm)
   Genes: Micrococcus_luteus_RIT305__.RAST.CDS.192

4. Uroporphyrinogen-Iii Synthase, EC 4.2.1.75
   Hydroxymethylbilane -> Water + Uroporphyrinogen III  (cytoplasm)
   Genes: Micrococcus_luteus_RIT305__.RAST.CDS.191

5. Uroporphyrinogen Decarboxylase (Uroporphyrinogen Iii), EC 4.1.1.37
   4 proton + Uroporphyrinogen III -> 4 Carbon dioxide + Coproporphyrinogen III  (cytoplasm)
   Genes: Micrococcus_luteus_RIT305__.RAST.CDS.196

6. Coproporphyrinogen Oxidase (O2 Required), EC 1.3.3.3
   Coproporphyrinogen III + 2 proton + O2 -> 2 Carbon dioxide + 2 Water + Protoporphyrinogen IX  (cytoplasm)
   Genes: Micrococcus_luteus_RIT305__.RAST.CDS.102

7. protoporphyrin hydrolase, EC 1.3.3.4
   3 O2 + 2 Protoporphyrinogen IX -> 6 Water + 2 Protoporphyrin  (cytoplasm)
   Genes: Micrococcus_luteus_RIT305__.RAST.CDS.195

8. Ferrochelatase, Cytosol
   Fe2+ + Protoporphyrin -> 2 proton + Protoheme  (cytoplasm)
   Genes: Micrococcus_luteus_RIT305__.RAST.CDS.193

9. Heme O synthase, EC 2.5.1.-
   Farnesyl diphosphate + Water + Protoheme -> Heme O + Diphosphate  (cytoplasm)
   Genes: Micrococcus_luteus_RIT305__.RAST.CDS.1039

10. uroporphyrinogen decarboxylase (uroporphyrinogen I), EC 4.1.1.37
   UroporphyrinogenI + 4 proton -> 4 Carbon dioxide + Coproporphyrinogen I  (cytoplasm)
   Genes: Micrococcus_luteus_RIT305__.RAST.CDS.196

Subsystem: Heme synthesis